MapMan bin: Protein biosynthesis > ribosome biogenesis > large ribosomal subunit (LSU) > LSU proteome > component RPL13a
Species: Beta vulgaris
Database: MapMan bin assignment (PLAZA 5.0)
Identifier: 17.1.2.1.14
Parent bin: Protein biosynthesis > ribosome biogenesis > large ribosomal subunit (LSU) > LSU proteome

Genes assigned to this bin (1):
- EL10Ac7g17840
